Organism: Mus musculus (translated from human by orthology)

Regulation collected from pathway and interaction resources:
1. Ar (Androgen receptor) regulates transcription of [this gene product] [HTRIdb; PMID 20610535]
2. Foxp3 (Forkhead box protein P3) regulates transcription of [this gene product] [HTRIdb; PMID 20554955]
3. Binding partners, no direction known: Krt15 [HPRD, SPIKE; PMID 16189514, 16713569]

Target: Txndc11
Identifier: Q8K2W3
Protein name: Thioredoxin domain-containing protein 11